Organism: Corynebacterium haematomassiliense. Proteins placed by automatic annotation (unreviewed entries).

Member: glycerol-3-phosphate dehydrogenase [NAD(P)(+)] (EC 1.1.1.94); glycerol-3-phosphate dehydrogenase (NAD(+)) (EC 1.1.1.8). Genes: gpsA (H0193_01950, A0A7W2I318)
  sn-glycerol 3-phosphate + NAD(+) = dihydroxyacetone phosphate + NADH + H(+) [RHEA:11092]
  sn-glycerol 3-phosphate + NADP(+) = dihydroxyacetone phosphate + NADPH + H(+) [RHEA:11096]

Pathway: glycerophospholipid metabolism (membrane lipid metabolism) in Corynebacterium haematomassiliense.
